Organism: Schrenkiella parvula
Source: MapMan bin assignment (PLAZA 5.0)

Galactinol synthase (7):
Sp2g04310, Sp4g29170, Sp2g06100, Sp2g04260, Sp1g07960, Sp2g04300, SpUn0399_0010

Raffinose synthase (1):
Sp7g01530

Stachyose synthase (1):
Sp6g01850

Raffinose alpha-galactosidase (1):
Sp5g05070

Galactinol-sucrose galactosyltransferase (1):
Sp6g24160

MapMan bin: Carbohydrate metabolism > oligosaccharide metabolism
Identifier: 3.4
Parent bin: Carbohydrate metabolism
Child terms with annotated genes: Carbohydrate metabolism > oligosaccharide metabolism > galactinol synthase (7); Carbohydrate metabolism > oligosaccharide metabolism > raffinose synthase (1); Carbohydrate metabolism > oligosaccharide metabolism > stachyose synthase (1); Carbohydrate metabolism > oligosaccharide metabolism > raffinose alpha-galactosidase (1); Carbohydrate metabolism > oligosaccharide metabolism > galactinol-sucrose galactosyltransferase (1)
